PS > lightreaction > ATP synthase
Chlamydomonas reinhardtii, MapMan bin assignment (MapMan 3, JGI v5.5)

Identifier: 1.1.4
Parent bin: PS > lightreaction
Child terms with annotated genes: PS > lightreaction > ATP synthase > alpha subunit (1); PS > lightreaction > ATP synthase > subunit B (ATPX);PS (1); PS > lightreaction > ATP synthase > delta chain;PS (1); PS > lightreaction > ATP synthase > gamma chain;PS (1)

Genes assigned to this bin (6):
- Cre-1.g2716983
- Cre-1.g2716972
- Cre-1.g2716959
- Cre-1.g2717041
- Cre-1.g2717034
- CHLRE_01g049600v5 (uncharacterized protein)

Further genes annotated to more specific terms (4):
- CHLRE_06g259900v5 (uncharacterized protein)
- CHLRE_08g358350v5 (uncharacterized protein)
- CHLRE_11g467569v5 (uncharacterized protein)
- CHLRE_11g481450v5 (uncharacterized protein)
